MapMan bin: Cellular respiration > oxidative phosphorylation > cytochrome c oxidase complex > core components > component COX3
Species: Lotus japonicus
Database: MapMan bin assignment (MapMan store resource 543)
Identifier: 2.4.5.1.3
Parent bin: Cellular respiration > oxidative phosphorylation > cytochrome c oxidase complex > core components

Genes assigned to this bin (1):
- cox3 (cytochrome c oxidase subunit 3)
